One subsystem of EMBL GEMs Zobellia uliginosa MAR 2009 138, a genome-scale metabolic model of Zobellia uliginosa MAR 2009 138: 7 reactions and 6 genes.
The model file names no subsystems; reactions are grouped by the subsystem or pathway that their identifiers have in BiGG, VMH, KEGG or MetaCyc, so a group may be only a fragment of its pathway.

reaction | equation | compartment | EC | gene rule | PMID
Acetyl-CoA synthetase | Acetate + ATP + CoA → Acetyl-CoA + AMP + Diphosphate | cytosol | 6.2.1.1 | WP_038233748.1 | -
Acetaldehyde dehydrogenase (acetylating) | Acetaldehyde + CoA + NAD+ ⇌ Acetyl-CoA + H+ + NADH | cytosol | 1.2.1.10 | WP_038234554.1 and WP_038239450.1 | -
Aldose reductase (acetol) | Acetol + H+ + NADPH → (S)-Propane-1,2-diol + NADP+ | cytosol | - | - | -
D-Lactaldehyde NAD+ oxidoreductase (glutathione-formylating) | Reduced glutathione + D-Lactaldehyde + NAD+ ⇌ H+ + (R)-S-Lactoylglutathione + NADH | cytosol | - | WP_038232563.1 | -
D-lactate dehydrogenase | D-Lactate + NAD+ ⇌ H+ + NADH + Pyruvate | cytosol | 1.1.1.28 | WP_038231999.1 | -
Alcohol dehydrogenase  reverse rxn  acetaldehyde   ethanol | Acetaldehyde + H+ + NADH → Ethanol + NAD+ | cytosol | 1.1.1.71 | WP_038233363.1 or WP_038234554.1 | -
Alcohol dehydrogenase (ethanol) | Ethanol + NAD+ ⇌ Acetaldehyde + H+ + NADH | cytosol | 1.1.1.71 | WP_038232563.1 or WP_038233363.1 or WP_038234554.1 | -

Subsystem: Pyruvate metabolism